L-proline degradation into L-glutamate in Rhizopus azygosporus

Class: Amino-acid degradation. Proteins placed by automatic annotation (unreviewed entries).

Sub-pathway: L-glutamate from L-proline
Step 2 of 2: L-glutamate gamma-semialdehyde dehydrogenase (EC 1.2.1.88). Genes: PUT2 (CU097_004276, A0A367JK40)
  L-glutamate 5-semialdehyde + NAD(+) + H2O = L-glutamate + NADH + 2 H(+) [RHEA:30235]
